Phosphatidylethanolamine biosynthesis in Sphingomonas sanxanigenens DSM 19645 = NX02

Class: Phospholipid metabolism. Proteins placed by automatic annotation (unreviewed entries).

Sub-pathway: phosphatidylethanolamine from CDP-diacylglycerol
Step 2 of 2: phosphatidylserine decarboxylase (EC 4.1.1.65). Genes: psd (NX02_14390, W0AE62)
  a 1,2-diacyl-sn-glycero-3-phospho-L-serine + H(+) = a 1,2-diacyl-sn-glycero-3-phosphoethanolamine + CO2 [RHEA:20828]
